Organism: Chlamydomonas reinhardtii
Source: MapMan bin assignment (MapMan 3, JGI v5.5)

Glutamate family (5):
- CHLRE_01g036850v5 (uncharacterized protein)
- CHLRE_12g520350v5 (uncharacterized protein)
- CHLRE_03g154550v5 (uncharacterized protein)
- CHLRE_16g648350v5 (uncharacterized protein)
- CHLRE_08g364450v5 (uncharacterized protein)

Branched chain group (15):
- CHLRE_04g228350v5 (uncharacterized protein)
- CHLRE_12g539900v5 (uncharacterized protein)
- CHLRE_16g675650v5 (uncharacterized protein)
- CHLRE_16g650650v5 (uncharacterized protein)
- CHLRE_03g181200v5 (3-methylcrotonyl-CoA carboxylase)
- CHLRE_09g413750v5 (uncharacterized protein)
- CHLRE_08g359350v5 (uncharacterized protein)
- CHLRE_16g695100v5 (uncharacterized protein)
- CHLRE_12g485550v5 (hydroxymethylglutaryl-CoA lyase)
- CHLRE_17g723650v5 (uncharacterized protein)
- CHLRE_03g182800v5 (uncharacterized protein)
- CHLRE_06g296400v5 (isovaleryl-CoA dehydrogenase)
- CHLRE_08g360050v5 (uncharacterized protein)
- CHLRE_14g630859v5 (uncharacterized protein)
- CHLRE_06g278098v5 (uncharacterized protein)

Aspartate family (7):
- CHLRE_02g073200v5 (uncharacterized protein)
- CHLRE_03g204250v5 (uncharacterized protein)
- CHLRE_07g340900v5 (uncharacterized protein)
- CHLRE_08g385400v5 (uncharacterized protein)
- CHLRE_09g392729v5 (uncharacterized protein)
- CHLRE_10g426152v5 (uncharacterized protein)
- CHLRE_12g560550v5 (uncharacterized protein)

Serine-glycine-cysteine group (7):
CHLRE_03g193750v5 CHLRE_13g569400v5 CHLRE_03g163950v5 CHLRE_12g552850v5 CHLRE_10g423550v5 CHLRE_06g295450v5 CHLRE_13g569500v5

Aromatic aa (7):
- CHLRE_02g091200v5 (uncharacterized protein)
- CHLRE_02g091850v5 (uncharacterized protein)
- CHLRE_17g713700v5 (uncharacterized protein)
- CHLRE_12g549450v5 (uncharacterized protein)
- CHLRE_10g463150v5 (uncharacterized protein)
- CHLRE_06g278215v5 (uncharacterized protein)
- CHLRE_17g732802v5 (uncharacterized protein)

Histidine;lipid (1):
- CHLRE_01g038250v5 (uncharacterized protein)

Central (1):
CHLRE_12g528450v5

MapMan bin: amino acid metabolism > degradation
Identifier: 13.2
Parent bin: amino acid metabolism
Child terms with annotated genes: amino acid metabolism > degradation > glutamate family (5); amino acid metabolism > degradation > branched chain group (15); amino acid metabolism > degradation > aspartate family (7); amino acid metabolism > degradation > serine-glycine-cysteine group (7); amino acid metabolism > degradation > aromatic aa (7); amino acid metabolism > degradation > histidine;lipid metabolism (1); amino acid metabolism > degradation > central amino acid metabolism (1)
